Organism: Sedimentitalea nanhaiensis. Proteins placed by automatic annotation (unreviewed entries).

Sub-pathway: protoheme from protoporphyrin-IX
Step 1 of 1: protoporphyrin ferrochelatase (EC 4.98.1.1); coproporphyrin ferrochelatase (EC 4.99.1.9). Genes: hemH (SAMN05216236_13243, A0A1I7DQT7)
  heme b + 2 H(+) = protoporphyrin IX + Fe(2+) [RHEA:22584]
  Fe-coproporphyrin III + 2 H(+) = coproporphyrin III + Fe(2+) [RHEA:49572]

Pathway: protoheme biosynthesis (porphyrin-containing compound metabolism) in Sedimentitalea nanhaiensis.
